Organism: Gillisia hiemivivida. Proteins placed by automatic annotation (unreviewed entries).

Sub-pathway: lipid IV(A) from (3R)-3-hydroxytetradecanoyl-[acyl-carrier-protein] and UDP-N-acetyl-alpha-D-glucosamine
Step 2 of 6: UDP-3-O-acyl-N-acetylglucosamine deacetylase (EC 3.5.1.108); 3-hydroxyacyl-[acyl-carrier-protein] dehydratase (EC 4.2.1.59). Genes: fabZ (ES724_11310, A0A5C6ZTN0)
  a UDP-3-O-[(3R)-3-hydroxyacyl]-N-acetyl-alpha-D-glucosamine + H2O = a UDP-3-O-[(3R)-3-hydroxyacyl]-alpha-D-glucosamine + acetate [RHEA:67816]
  a (3R)-hydroxyacyl-[ACP] = a (2E)-enoyl-[ACP] + H2O [RHEA:13097]
Step 6 of 6: tetraacyldisaccharide 4'-kinase (EC 2.7.1.130). Genes: lpxK (ES724_10235, A0A5C6ZVU0)
  a lipid A disaccharide + ATP = a lipid IVA + ADP + H(+) [RHEA:67840]

Pathway: lipid IV(A) biosynthesis (glycolipid biosynthesis) in Gillisia hiemivivida.
